Organism: Candidatus Xianfuyuplasma coldseepsis. Proteins placed by automatic annotation (unreviewed entries).

Sub-pathway: FAD from FMN
Step 1 of 1: FAD synthase (EC 2.7.7.2); riboflavin kinase (EC 2.7.1.26). Genes: G4Z02_08930 (A0A7L7KV38)
  FMN + ATP + H(+) = FAD + diphosphate [RHEA:17237]
  riboflavin + ATP = FMN + ADP + H(+) [RHEA:14357]

Pathway: FAD biosynthesis (cofactor biosynthesis) in Candidatus Xianfuyuplasma coldseepsis.
